Polypeptide chain elongation in Cohaesibacter marisflavi

Class: Protein biosynthesis. Proteins placed by automatic annotation (unreviewed entries).

Other members. Genes: efp (SAMN04488056_10757, A0A1I5HPS9)
